Organism: Arabidopsis thaliana
Source: PlantRegMap
Method: promoter scan with the factor's binding motif, no further support

Genes with the motif in their promoter (325):
AAE16 AAE7 AAK6 ACA1 AGL103 ALDH7B4 ALMT9 APS1 ARP4A ASB1 AT1G01880 AT1G05990 AT1G09060 AT1G14970 AT1G15045 AT1G18270 AT1G18280 AT1G18420 AT1G19110 AT1G20240 AT1G22950 AT1G23680 AT1G23780 AT1G24220 AT1G26270
AT1G27110 AT1G28180 AT1G28306 AT1G30240 AT1G30820 AT1G33270 AT1G33709 AT1G40087 AT1G42190 AT1G43145 AT1G43765 AT1G48200 AT1G49475 AT1G49640 AT1G50790 AT1G52590 AT1G52600 AT1G56180 AT1G56190 AT1G58400 AT1G58420 AT1G58808 AT1G60840 AT1G62150 AT1G62160
AT1G62220 AT1G63340 AT1G63750 AT1G64340 AT1G66235 AT1G66330 AT1G66360 AT1G67855 AT1G70790 AT1G72690 AT1G73890 AT1G73900 AT1G73940 AT1G74860 AT1G76170 AT2G03290 AT2G06166 AT2G07362 AT2G07505 AT2G12905 AT2G14285 AT2G16870 AT2G17295 AT2G17830 AT2G17880
AT2G18010 AT2G22790 AT2G23680 AT2G26865 AT2G28970 AT2G29370 AT2G29654 AT2G30450 AT2G32580 AT2G35130 AT2G37020 AT2G37070 AT2G37980 AT2G38870 AT2G39855 AT2G44730 AT2G46000 AT2G46220 AT2G46455 AT2G46460 AT2G46493 AT2G46995 AT2G47200 AT3G01620 AT3G01630
AT3G05460 AT3G05545 AT3G05610 AT3G05725 AT3G08870 AT3G08880 AT3G09000 AT3G09970 AT3G13240 AT3G16700 AT3G17950 AT3G19020 AT3G21210 AT3G21610 AT3G22180 AT3G23460 AT3G24068 AT3G24070 AT3G25233 AT3G25240 AT3G32180 AT3G42155 AT3G43670 AT3G44080 AT3G45093
AT3G45210 AT3G45390 AT3G46206 AT3G46310 AT3G46901 AT3G47980 AT3G50270 AT3G50710 AT3G51210 AT3G53390 AT3G53840 AT3G55570 AT3G57740 AT3G57880 AT3G59130 AT3G59620 AT3G60150 AT3G61660 AT3G62450 AT4G01760 AT4G05060 AT4G06583 AT4G08230 AT4G09560 AT4G09950
AT4G10860 AT4G11860 AT4G12510 AT4G12520 AT4G14480 AT4G14720 AT4G15620 AT4G16040 AT4G17370 AT4G19130 AT4G19140 AT4G19740 AT4G20770 AT4G23493 AT4G30910 AT4G33700 AT4G33830 AT4G35837 AT4G35840 AT4G36180 AT4G36510 AT5G01050 AT5G03180 AT5G03320 AT5G04500
AT5G05720 AT5G07860 AT5G10200 AT5G10980 AT5G11400 AT5G12150 AT5G12350 AT5G13340 AT5G13350 AT5G13770 AT5G13920 AT5G15340 AT5G19510 AT5G19920 AT5G23535 AT5G24710 AT5G26262 AT5G26912 AT5G27850 AT5G28642 AT5G41110 AT5G43260 AT5G44290 AT5G45950 AT5G46560
AT5G46680 AT5G49260 AT5G51440 AT5G51620 AT5G51680 AT5G51890 AT5G53610 AT5G53670 AT5G54910 AT5G54920 AT5G55180 AT5G55430 AT5G55440 AT5G57567 AT5G57570 AT5G59960 AT5G60060 AT5G60142 AT5G60150 AT5G61570 AT5G62150 AT5G64490 AT5G65910 AT5G67350 AtCDC48B
ATK3 B160 BBX13 BGLU6 BME3 CAD1 CAT3 CCR1 CESA4 CHX4 COBL11 Cpn60beta2 CSLA02 CSLD6 CYCT1;3 CYP705A20 CYP706A5 DIN11 ECT2 emb2739 ENODL22 ERF38 EYE FAF1 GA3OX2
GALS2 GAT1_2.1 GAUT10 GLT1 GS2 GT18 HCS1 HMG2 HSFA6A HTA4 INT3 KCR1 KEA4 LAC17 LAC8 LAP2 LBD37 LBD8 LCR31 LCR38 MAF4 MAP70-5 MDAR1 MEE22 MES19
MIR414 MIR862 MLP-300B MPK7 MTO2 MYB16 NF-YA5 NFU3 NTMC2T5.2 OCT3 PAB6 PMDH2 PUM8 RABA5a RALFL10 RAP2.10 RHD4 RHS14 ROPGEF5 RPF3 RPS14 RRP41 RTL1 SAF1 SCE1
SHOT1 SK2 sks14 SNAP30 SOT7 SPX1 SUN2 SUVR2 SVR7 SWC2 SWEET8 TET2 TGA7 TPS9 TRFL8 TYRDC UBQ9 VAMP725 VPS2.3 WOX13 WRKY30 XBAT32 XDH1 XLG3 ZIP2

Regulon: SEP1 targets
Transcription factor gene: AT5G15800
Family: MIKC_MADS
Product: K-box region and MADS-box transcription factor family protein
